AGORA2 Corynebacterium striatum ATCC 6940: Inositol phosphate metabolism
Organism: Corynebacterium striatum ATCC 6940
3 reactions and 1 gene.

1. Myo-Inositol 1-Phosphatase, EC 3.1.3.25
   Water + 1D-myo-inositol 1-phosphate(2-) => myo-inositol + hydrogenphosphate  (cytosol)
   Genes: g.1991.peg.2176

2. Myo-Inositol 3-Phosphatase, EC 3.1.3.25
   Water + 1D-myo-inositol 3-phosphate(2-) => myo-inositol + hydrogenphosphate  (cytosol)
   Genes: g.1991.peg.2176

3. Myo-Inositol 4-Phosphatase, EC 3.1.3.25
   Water + 1D-myo-inositol 4-phosphate(2-) => myo-inositol + hydrogenphosphate  (cytosol)
   Genes: g.1991.peg.2176